A KEGG organism pathway
Organism: Babesia microti (Eukaryotes > Protists > Alveolates > Apicomplexans)
The steps and any description are KEGG's general ones. This genome's genes are matched to them by orthology.

Reaction sequence 1
(1) D-Mannose => D-Mannose 6-phosphate. ATP + D-Mannose <=> ADP + D-Mannose 6-phosphate (R01326, EC 2.7.1.1). Catalysed by hexokinase: BMR1_03g04600.
(2) D-Mannose 6-phosphate <=> D-Mannose 1-phosphate (R01818, EC 5.4.2.8). Catalysed by phosphomannomutase: BMR1_03g03770.
(3) D-Mannose 1-phosphate => GDP-mannose. GTP + D-Mannose 1-phosphate <=> Diphosphate + GDP-mannose (R00885, EC 2.7.7.13). Catalysed by mannose-1-phosphate guanylyltransferase: BmR1_04g09170.

Further reactions
D-Fructose 6-phosphate <=> D-Mannose 6-phosphate. D-Mannose 6-phosphate <=> D-Fructose 6-phosphate (R00772, EC 5.3.1.8). Catalysed by mannose-6-phosphate isomerase: BMR1_01G02010.
D-Fructose => D-Fructose 6-phosphate. ATP + D-Fructose <=> ADP + D-Fructose 6-phosphate (R00760, EC 2.7.1.1). Catalysed by hexokinase: BMR1_03g04600.
D-Fructose 6-phosphate => D-Fructose 1,6-bisphosphate. ATP + D-Fructose 6-phosphate <=> ADP + D-Fructose 1,6-bisphosphate (R00756, EC 2.7.1.11). Catalysed by 6-phosphofructokinase: BMR1_02g02830.
D-Fructose 1,6-bisphosphate <=> D-Glyceraldehyde 3-phosphate. D-Fructose 1,6-bisphosphate <=> Glycerone phosphate + D-Glyceraldehyde 3-phosphate (R01068, EC 4.1.2.13). Catalysed by fructose-bisphosphate aldolase, class I: BMR1_03g01800, BMR1_02g00030.
D-Glyceraldehyde 3-phosphate <=> Glycerone phosphate (R01015, EC 5.3.1.1). Catalysed by triosephosphate isomerase (TIM): BmR1_04g06140, BMR1_02g02945.
D-Fructose 1-phosphate <=> Glycerone phosphate + D-Glyceraldehyde (R02568, EC 4.1.2.13). Catalysed by fructose-bisphosphate aldolase, class I: BMR1_03g01800, BMR1_02g00030.

This pathway is Fructose and mannose metabolism - Babesia microti.
KEGG pathway bmic00051
Class: Metabolism > Carbohydrate metabolism

Modules complete in this genome
GDP-Man biosynthesis, Man => GDP-Man (M01015)
GDP-Man biosynthesis, Fru-6P => GDP-Man (M01000)
